A KEGG organism pathway
Organism: Saimiri boliviensis boliviensis (Bolivian squirrel monkey) (Eukaryotes > Animals > Mammals > Primates)
Projected from a reference pathway through KEGG orthologs, so not all of it need apply to this organism.

[Interactions and regulation (reference wiring, genes placed by orthology)]
Acetylcholine activates CHRM3.
CHRM3 activates GNAQ.
GNAQ activates PLCB3 group (PLCB3, PLCB4, PLCB1, PLCB2).
PLCB3 group activates D-myo-Inositol 1,4,5-trisphosphate.
D-myo-Inositol 1,4,5-trisphosphate activates ITPR1/ITPR2/ITPR3.
Diacylglycerol activates PLCB3 group and PRKCA/PRKCB/PRKCG.
PRKCA/PRKCB/PRKCG activates EZR by phosphorylation.
EZR binds ACTB group (ACTB, ACTG1, 101050060 [ACTB_G1], 104651678 [ACTB_G1]).
CCKBR activates GNAQ.
Calcium cation activates CALM3 group (CALM3, CALML4, CALML3, CALML5, CALML6, CALM2, CALM1, 101031785 [CALM]).
CALM3 group activates CAMK2G group (CAMK2G, CAMK2D, CAMK2A, CAMK2B, 101041781 [CAMK2]) and MYLK group (MYLK, MYLK2, MYLK4, MYLK3).
SST activates SSTR2.
SSTR2 activates GNAI3/GNAI2/GNAI1.
GNAI3/GNAI2/GNAI1 inhibits ADCY1 group (ADCY1, ADCY2, ADCY3, ADCY4, ADCY5, ADCY6, ADCY7, ADCY8, ADCY9).
ADCY1 group activates 3',5'-Cyclic AMP.
3',5'-Cyclic AMP activates PRKACA group (PRKACA, PRKACG, PRKACB, 101034152 [PKA]).
3',5'-Cyclic AMP indirectly activates KCNE2/KCNQ1 and KCNJ1 group (KCNJ1, KCNJ2, KCNJ10, KCNJ15, KCNJ16).
PRKACA group activates EZR by phosphorylation.
Histamine activates HRH2.
HRH2 activates GNAS/104652116 [GNAS].
GNAS/104652116 [GNAS] activates ADCY1 group.

[Genes]
MYLK (101029220): myosin light chain kinase, smooth muscle isoform X1 [K00907; EC 2.7.11.18]
MYLK2 (101038668): myosin light chain kinase 2, skeletal/cardiac muscle [K00907; EC 2.7.11.18]
MYLK4 (101049056): myosin light chain kinase family member 4 isoform X2 [K00907; EC 2.7.11.18]
MYLK3 (101050910): myosin light chain kinase 3 isoform X1 [K00907; EC 2.7.11.18]
101035314: sodium/potassium-transporting ATPase subunit alpha-4 [K01539; EC 7.2.2.13]
ATP1A2 (101035941): sodium/potassium-transporting ATPase subunit alpha-2 [K01539; EC 7.2.2.13]
ATP1A1 (101041249): sodium/potassium-transporting ATPase subunit alpha-1 [K01539; EC 7.2.2.13]
ATP1A3 (101044048): sodium/potassium-transporting ATPase subunit alpha-3 [K01539; EC 7.2.2.13]
ATP1B3 (101028686): sodium/potassium-transporting ATPase subunit beta-3 [K01540]
ATP1B2 (101044391): sodium/potassium-transporting ATPase subunit beta-2 [K01540]
ATP1B1 (101053320): sodium/potassium-transporting ATPase subunit beta-1 [K01540]
101053553: LOW QUALITY PROTEIN: sodium/potassium-transporting ATPase subunit beta-3-like [K01540]
ATP1B4 (101053863): protein ATP1B4 isoform X2 [K01540]
ATP4A (101047734): potassium-transporting ATPase alpha chain 1 isoform X1 [K01542; EC 7.2.2.19]
ATP4B (101051285): potassium-transporting ATPase subunit beta [K01543; EC 7.2.2.19]
CALM3 (101029957): calmodulin [K02183]
101031785: calmodulin-alpha-like [K02183]
CALML4 (101036413): LOW QUALITY PROTEIN: calmodulin-like protein 4 [K02183]
CALML3 (101039332): calmodulin-like protein 3 [K02183]
CALML5 (101039863): calmodulin-like protein 5 [K02183]
CALML6 (101041174): calmodulin-like protein 6 isoform X2 [K02183]
CALM2 (101047982): calmodulin [K02183]
CALM1 (101049022): LOW QUALITY PROTEIN: calmodulin [K02183]
PRKCA (101046010): protein kinase C alpha type isoform X1 [K02677; EC 2.7.11.13]
CHRM3 (101051843): muscarinic acetylcholine receptor M3 [K04131]
HRH2 (101035394): histamine H2 receptor isoform X2 [K04150]
CCKBR (101052300): gastrin/cholecystokinin type B receptor [K04195]
SSTR2 (104649840): somatostatin receptor type 2 [K04218]
101034152: cAMP-dependent protein kinase catalytic subunit gamma-like [K04345; EC 2.7.11.11]
PRKACA (101036705): cAMP-dependent protein kinase catalytic subunit alpha isoform X1 [K04345; EC 2.7.11.11]
PRKACG (101043989): cAMP-dependent protein kinase catalytic subunit gamma isoform X1 [K04345; EC 2.7.11.11]
PRKACB (101047300): cAMP-dependent protein kinase catalytic subunit beta isoform X1 [K04345; EC 2.7.11.11]
CAMK2G (101031635): calcium/calmodulin-dependent protein kinase type II subunit gamma [K04515; EC 2.7.11.17]
CAMK2D (101038342): calcium/calmodulin-dependent protein kinase type II subunit delta isoform X10 [K04515; EC 2.7.11.17]
CAMK2A (101041452): calcium/calmodulin-dependent protein kinase type II subunit alpha isoform X1 [K04515; EC 2.7.11.17]
101041781: LOW QUALITY PROTEIN: calcium/calmodulin-dependent protein kinase type II delta chain-like [K04515; EC 2.7.11.17]
CAMK2B (101052251): calcium/calmodulin-dependent protein kinase type II subunit beta [K04515; EC 2.7.11.17]
GNAI3 (101032105): guanine nucleotide-binding protein G(k) subunit alpha [K04630]
GNAI2 (101041681): guanine nucleotide-binding protein G(i) subunit alpha-2 isoform X1 [K04630]
GNAI1 (101042629): guanine nucleotide-binding protein G(i) subunit alpha-1 [K04630]
GNAS (101043452): guanine nucleotide-binding protein G(s) subunit alpha isoforms XLas isoform X1 [K04632]
104652116: neuroendocrine secretory protein 55 [K04632]
GNAQ (101051855): guanine nucleotide-binding protein G(q) subunit alpha [K04634]
KCNE2 (101030306): potassium voltage-gated channel subfamily E member 2 [K04896]
KCNK2 (101048117): potassium channel subfamily K member 2 [K04913]
KCNK10 (101045018): potassium channel subfamily K member 10 isoform X1 [K04920]
KCNQ1 (101027953): potassium voltage-gated channel subfamily KQT member 1 [K04926]
ITPR1 (101029556): inositol 1,4,5-trisphosphate receptor type 1 isoform X1 [K04958]
ITPR2 (101049881): inositol 1,4,5-trisphosphate receptor type 2 [K04959]
ITPR3 (101048916): inositol 1,4,5-trisphosphate receptor type 3 [K04960]
KCNJ1 (101034802): ATP-sensitive inward rectifier potassium channel 1 isoform X1 [K04995]
KCNJ2 (101029364): inward rectifier potassium channel 2 [K04996]
KCNJ10 (101030465): ATP-sensitive inward rectifier potassium channel 10 [K05003]
KCNJ15 (101047246): ATP-sensitive inward rectifier potassium channel 15 [K05008]
KCNJ16 (101029686): inward rectifier potassium channel 16 [K05009]
CFTR (101036459): cystic fibrosis transmembrane conductance regulator [K05031; EC 5.6.1.6]
SST (101033993): somatostatin [K05237]
ACTB (101037287): actin, cytoplasmic 1 [K05692]
ACTG1 (101049910): actin, cytoplasmic 2 [K05692]
101050060: actin, cytoplasmic 2-like isoform X1 [K05692]
104651678: actin, cytoplasmic 1-like [K05692]
SLC9A1 (101042099): sodium/hydrogen exchanger 1 [K05742]
PLCB3 (101029401): 1-phosphatidylinositol 4,5-bisphosphate phosphodiesterase beta-3 [K05858; EC 3.1.4.11]
PLCB4 (101046851): 1-phosphatidylinositol 4,5-bisphosphate phosphodiesterase beta-4 isoform X3 [K05858; EC 3.1.4.11]
PLCB1 (101047168): 1-phosphatidylinositol 4,5-bisphosphate phosphodiesterase beta-1 isoform X2 [K05858; EC 3.1.4.11]
PLCB2 (101052271): 1-phosphatidylinositol 4,5-bisphosphate phosphodiesterase beta-2 isoform X1 [K05858; EC 3.1.4.11]
EZR (101050249): ezrin isoform X1 [K08007]
ADCY1 (101027981): adenylate cyclase type 1 isoform X1 [K08041; EC 4.6.1.1]
ADCY2 (101043334): adenylate cyclase type 2 [K08042; EC 4.6.1.1]
ADCY3 (101040601): adenylate cyclase type 3 [K08043; EC 4.6.1.1]
ADCY4 (101044688): adenylate cyclase type 4 isoform X2 [K08044; EC 4.6.1.1]
ADCY5 (101049747): adenylate cyclase type 5 isoform X1 [K08045; EC 4.6.1.1]
ADCY6 (101037803): adenylate cyclase type 6 isoform X2 [K08046; EC 4.6.1.1]
ADCY7 (101032672): adenylate cyclase type 7 isoform X1 [K08047; EC 4.6.1.1]
ADCY8 (101034552): adenylate cyclase type 8 [K08048; EC 4.6.1.1]
ADCY9 (101052034): adenylate cyclase type 9 isoform X2 [K08049; EC 4.6.1.1]
SLC4A2 (101035155): solute carrier family 4 (anion exchanger), member 2 [K13855]
SLC9A4 (101030156): solute carrier family 9 (sodium/hydrogen exchanger), member 4 [K13961]
SLC26A7 (101034694): solute carrier family 26 (anion exchange transporter), member 7 [K13962]
CA2 (101051669): carbonic anhydrase 2 [K18245; EC 4.2.1.1]
PRKCB (101039384): protein kinase C beta type isoform X1 [K19662; EC 2.7.11.13]
PRKCG (101032613): protein kinase C gamma type [K19663; EC 2.7.11.13]

This pathway is Gastric acid secretion - Saimiri boliviensis boliviensis (Bolivian squirrel monkey).
KEGG pathway sbq04971
Class: Organismal Systems > Digestive system
